TRNA-queuosine biosynthesis in Mycolicibacterium duvalii

Class: tRNA modification. Proteins placed by automatic annotation (unreviewed entries).

Member: tRNA-guanosine(34) preQ1 transglycosylase (EC 2.4.2.29). Genes: tgt (MDUV_46650, A0A7I7K6T6)
  7-aminomethyl-7-carbaguanine + guanosine(34) in tRNA = 7-aminomethyl-7-carbaguanosine(34) in tRNA + guanine [RHEA:24104]
